AGORA2 Bacteroides uniformis ERR1203944: Valine, leucine, and isoleucine metabolism
Organism: Bacteroides uniformis ERR1203944
22 reactions and 12 genes.

reaction | equation | compartment | EC | gene rule | PMID
(R)-2,3-Dihydroxy-3-methylpentanoate:NADP+ oxidoreductase | (R)-2,3-Dihydroxy-3-methylpentanoate + NADP+ <-> (R)-3-Hydroxy-3-methyl-2-oxopentanoate + H+ + NADPH | cytosol | 1.1.1.86 | ERR1203944.contigs.RAST.CDS.3501 | -
(S)-2-Aceto-2-hydroxybutanoate isomerase | (S)-2-Aceto-2-hydroxybutanoate <-> (R)-3-Hydroxy-3-methyl-2-oxopentanoate | cytosol | 1.1.1.86, 5.4.99.3 | ERR1203944.contigs.RAST.CDS.3501 | -
dihydroxy-acid dehydratase (2,3-dihydroxy-3-methylbutanoate) | (R)-2,3-Dihydroxy-3-methylbutanoate -> 3-methyl-2-oxobutanoate + H2O | cytosol | 4.2.1.9 | ERR1203944.contigs.RAST.CDS.3497 | -
3-methyl-2-oxobutanoate synthase | 3-Carboxy-3-hydroxy-4-methylpentanoate + CoA + H+ <-> 3-methyl-2-oxobutanoate + Acetyl-CoA + H2O | cytosol | 2.3.3.13, 4.1.3.12 | ERR1203944.contigs.RAST.CDS.508 | -
Valine Transaminase | 2-Oxoglutarate + L-valine <-> 3-methyl-2-oxobutanoate + L-glutamate | cytosol | 2.6.1.42, 2.6.1.6 | ERR1203944.contigs.RAST.CDS.3297 | -
Isoleucine Transaminase | 2-Oxoglutarate + L-isoleucine <-> 3-methyl-2-oxopentanoate + L-glutamate | cytosol | 2.6.1.42 | ERR1203944.contigs.RAST.CDS.3297 | -
2-oxoisovalerate dehydrogenase (acylating; 3-methyl-2-oxopentanoate) | 3-methyl-2-oxopentanoate + CoA + NAD+ -> 2-methylbutanoyl-CoA(4-) + CO2 + NADH | cytosol | 1.2.1.25 | - | -
Leucine Transaminase | 2-Oxoglutarate + L-leucine <-> 4-methyl-2-oxopentanoate + L-glutamate | cytosol | 2.6.1.42, 2.6.1.6, 2.6.1.67 | ERR1203944.contigs.RAST.CDS.3297 | -
2-oxoisovalerate dehydrogenase (acylating; 4-methyl-2-oxopentaoate) | 4-methyl-2-oxopentanoate + CoA + NAD+ <-> CO2 + Isovaleryl-CoA + NADH | cytosol | 1.2.1.25 | - | -
Dihydroxy-acid dehydratase (2,3-dihydroxy-3-methylpentanoate) | (R)-2,3-Dihydroxy-3-methylpentanoate -> 3-methyl-2-oxopentanoate + H2O | cytosol | 4.2.1.9 | ERR1203944.contigs.RAST.CDS.3497 | -
3-isopropylmalate dehydrogenase (EC 1.1.1.85) | 3-Carboxy-2-hydroxy-4-methylpentanoate + NAD+ <-> 3-Carboxy-4-methyl-2-oxopentanoate + H+ + NADH | cytosol | 1.1.1.85 | ERR1203944.contigs.RAST.CDS.513 | -
3-isopropylmalate dehydratase | 3-Carboxy-2-hydroxy-4-methylpentanoate <-> 2-Isopropylmaleate + H2O | cytosol | 4.2.1.33 | ERR1203944.contigs.RAST.CDS.510 or ERR1203944.contigs.RAST.CDS.509 or (ERR1203944.contigs.RAST.CDS.509 and ERR1203944.contigs.RAST.CDS.510) | -
2-isopropylmalate hydratase | 2-Isopropylmaleate + H2O <-> 3-Carboxy-3-hydroxy-4-methylpentanoate | cytosol | 4.2.1.33 | ERR1203944.contigs.RAST.CDS.510 or ERR1203944.contigs.RAST.CDS.509 or (ERR1203944.contigs.RAST.CDS.510 and ERR1203944.contigs.RAST.CDS.509) | -
ketol-acid reductoisomerase (2,3-dihydroxy-3-methylbutanoate) | (R)-2,3-Dihydroxy-3-methylbutanoate + NADP+ <-> (S)-2-Acetolactate + H+ + NADPH | cytosol | 1.1.1.86 | ERR1203944.contigs.RAST.CDS.3501 | -
2-Acetolactate pyruvate-lyase (carboxylating) | (S)-2-Acetolactate + Thiamine diphosphate <-> Hydroxy ethyl Thiamin diphosphate + Pyruvate | cytosol | 2.2.1.6 | ERR1203944.contigs.RAST.CDS.3499 and ERR1203944.contigs.RAST.CDS.3498 | -
(S)-2-Aceto-2-hydroxybutanoate pyruvate-lyase (carboxylating) | 2-Oxobutanoate + Hydroxy ethyl Thiamin diphosphate <-> (S)-2-Aceto-2-hydroxybutanoate + Thiamine diphosphate | cytosol | 2.2.1.6 | ERR1203944.contigs.RAST.CDS.3498 and ERR1203944.contigs.RAST.CDS.3499 | -
pyruvatethiamin diphosphate acetaldehydetransferase | H+ + Pyruvate + Thiamine diphosphate -> CO2 + Hydroxy ethyl Thiamin diphosphate | cytosol | 2.2.1.6 | ERR1203944.contigs.RAST.CDS.3499 and ERR1203944.contigs.RAST.CDS.3498 | -
(S)-2-Acetolactate isomerase | (S)-2-Acetolactate <-> 2-Oxo-3-hydroxyisovalerate | cytosol | 5.4.99.3, 1.1.1.86 | ERR1203944.contigs.RAST.CDS.3501 | -
ketol-acid reductoisomerase (2,3-dihydroxy-3-methylbutanoate) | (R)-2,3-Dihydroxy-3-methylbutanoate + NADP+ <-> 2-Oxo-3-hydroxyisovalerate + H+ + NADPH | cytosol | 1.1.1.86 | ERR1203944.contigs.RAST.CDS.3501 | -
Leucine oxidation by gut bacteria | 2 H2O + 3 L-leucine -> CO2 + 2 Isocaproate + Isovalerate, 3-Methylbutanoate + 3 Ammonium | cytosol | - | - | -
Methylmalonyl Coenzyme A Decarboxylase | H+ + (S)-methylmalonyl-CoA(5-) -> CO2 + Propanoyl-CoA | cytosol | 4.1.1.9 | (ERR1203944.contigs.RAST.CDS.4007 or ERR1203944.contigs.RAST.CDS.1837) or ERR1203944.contigs.RAST.CDS.4010 | -
Valine oxidation by gut bacteria | 4 H2O + 5 L-valine -> CO2 + H+ + 6 Isobutyrate, 2-Methylpropanoate + 5 Ammonium | cytosol | - | - | -